L-isoleucine biosynthesis in Geoglobus ahangari

Class: Amino-acid biosynthesis. Proteins placed by automatic annotation (unreviewed entries).

Sub-pathway: 2-oxobutanoate from pyruvate
Step 1 of 3: (R)-citramalate synthase (EC 2.3.3.21). Genes: cimA (GAH_01414, A0A0F7IF07)
  pyruvate + acetyl-CoA + H2O = (3R)-citramalate + CoA + H(+) [RHEA:19045]

Sub-pathway: L-isoleucine from 2-oxobutanoate
Step 1 of 4: acetolactate synthase (EC 2.2.1.6). Genes: GAH_01275 (A0A0F7IF97), GAH_01274 (A0A0F7IFV9)
  2 pyruvate + H(+) = (2S)-2-acetolactate + CO2 [RHEA:25249]
Step 2 of 4: ketol-acid reductoisomerase (NADP(+)) (EC 1.1.1.86); ketol-acid reductoisomerase [NAD(P)(+)] (EC 1.1.1.383); ketol-acid reductoisomerase (NAD(+)) (EC 1.1.1.382). Genes: ilvC (GAH_00107, A0A0F7IG64)
  (2R)-2,3-dihydroxy-3-methylbutanoate + NADP(+) = (2S)-2-acetolactate + NADPH + H(+) [RHEA:22068]
  (2R,3R)-2,3-dihydroxy-3-methylpentanoate + NADP(+) = (S)-2-ethyl-2-hydroxy-3-oxobutanoate + NADPH + H(+) [RHEA:13493]
  (2R)-2,3-dihydroxy-3-methylbutanoate + NAD(+) = (2S)-2-acetolactate + NADH + H(+) [RHEA:30627]
Step 3 of 4: dihydroxy-acid dehydratase (EC 4.2.1.9). Genes: ilvD (GAH_00006, A0A0F7IGD4)
  (2R)-2,3-dihydroxy-3-methylbutanoate = 3-methyl-2-oxobutanoate + H2O [RHEA:24809]
  (2R,3R)-2,3-dihydroxy-3-methylpentanoate = (S)-3-methyl-2-oxopentanoate + H2O [RHEA:27694]
Step 4 of 4: branched-chain-amino-acid transaminase (EC 2.6.1.42). Genes: ilvE (GAH_00757, A0A0F7IEF0)
  L-isoleucine + 2-oxoglutarate = (S)-3-methyl-2-oxopentanoate + L-glutamate [RHEA:24801]
  L-valine + 2-oxoglutarate = 3-methyl-2-oxobutanoate + L-glutamate [RHEA:24813]
  L-leucine + 2-oxoglutarate = 4-methyl-2-oxopentanoate + L-glutamate [RHEA:18321]

Not placed at a step:
Other members. Genes: GAH_00621 (A0A0F7IEN6)
